Pathway: Biosynthesis of unsaturated fatty acids - Mycobacterium sp. MCS
KEGG pathway mmc01040
Organism: Mycobacterium sp. MCS (Prokaryotes > Bacteria > Actinomycetota > Mycobacterium)
Projected from a reference pathway through KEGG orthologs, so not all of it need apply to this organism.
Class: Metabolism > Lipid metabolism

Reactions
- (6Z,9Z,12Z,15Z,18Z,21Z)-Tetracosahexaenoyl-CoA => (2E,6Z,9Z,12Z,15Z,18Z,21Z)-Tetracosaheptaenoyl-CoA. (6Z,9Z,12Z,15Z,18Z,21Z)-Tetracosahexaenoyl-CoA + Oxygen <=> (2E,6Z,9Z,12Z,15Z,18Z,21Z)-Tetracosaheptaenoyl-CoA + Hydrogen peroxide (R07934, EC 1.3.3.6). Catalysed by acyl-CoA oxidase: Mmcs_3435.
- (6Z,9Z,12Z,15Z,18Z)-Tetracosapentaenoyl-CoA => (2E,6Z,9Z,12Z,15Z,18Z)-Tetracosahexaenoyl-CoA. (6Z,9Z,12Z,15Z,18Z)-Tetracosapentaenoyl-CoA + Oxygen <=> (2E,6Z,9Z,12Z,15Z,18Z)-Tetracosahexaenoyl-CoA + Hydrogen peroxide (R07950, EC 1.3.3.6). Catalysed by acyl-CoA oxidase: Mmcs_3435.
- Palmitoyl-CoA => Hexadecanoic acid. Palmitoyl-CoA + H2O <=> CoA + Hexadecanoic acid (R01274, EC 3.1.2.20). Catalysed by acyl-CoA thioesterase II: Mmcs_3041, Mmcs_2249, Mmcs_2994, Mmcs_2301, Mmcs_1978, Mmcs_4850.
- Octadecanoyl-[acyl-carrier protein] => Oleoyl-[acyl-carrier protein]. Octadecanoyl-[acyl-carrier protein] + 2 Reduced ferredoxin + Oxygen + 2 H+ <=> Oleoyl-[acyl-carrier protein] + 2 Oxidized ferredoxin + 2 H2O (R03370, EC 1.14.19.2). Catalysed by acyl-[acyl-carrier protein] desaturase: Mmcs_4940, Mmcs_4511; acyl-[acyl-carrier protein] desaturase: Mmcs_4130.
- Links Stearoyl-CoA and Oleoyl-CoA. Stearoyl-CoA + NADPH + H+ + Oxygen <=> Oleoyl-CoA + NADP+ + 2 H2O (R12048, EC 1.14.19.-). Catalysed by NADPH-dependent stearoyl-CoA 9-desaturase: Mmcs_1259, Mmcs_1359, Mmcs_2268, Mmcs_0402; stearoyl-CoA 9-desaturase NADPH oxidoreductase: Mmcs_2269, Mmcs_1358, Mmcs_1258.
